Citrate cycle (TCA cycle) in Geovibrio thiophilus
Subsystem of Geovibrio_thiophilus_DSM_11263 (FreilichLab/Supplementary_methanogenesis), a genome-scale metabolic model of Geovibrio thiophilus. It holds 8 reactions and 9 genes.
The model file names no subsystems; reactions are grouped by the subsystem or pathway that their identifiers have in BiGG, VMH, KEGG or MetaCyc, so a group may be only a fragment of its pathway.

1. (S)-malate:NAD+ oxidoreductase (rxn00248_c0), EC 1.1.1.299, 1.1.1.37
   NAD + L-Malate <-> H+ + Oxaloacetate + NADH  (cytosol_0)
   Genes: fig_6666666_908551_peg_2563

2. acetyl CoA oxaloacetate C acetyltransferase thioester hydrolysing (rxn00256_c0), EC 2.3.3.1, 2.3.3.16, 2.3.3.3
   H2O + Oxaloacetate + Acetyl-CoA -> H+ + CoA + Citrate  (cytosol_0)
   Genes: fig_6666666_908551_peg_572 or fig_6666666_908551_peg_2320

3. citrate hydro lyase cis aconitate forming (rxn00974_c0), EC 4.2.1.3, 4.2.1.4
   Citrate <-> H2O + cis-Aconitate  (cytosol_0)
   Genes: fig_6666666_908551_peg_2566 or fig_6666666_908551_peg_1488

4. isocitrate hydro lyase cis aconitate forming (rxn01388_c0), EC 4.2.1.3
   Isocitrate <-> H2O + cis-Aconitate  (cytosol_0)
   Genes: fig_6666666_908551_peg_2566 or fig_6666666_908551_peg_1488

5. Isocitrate:NADP+ oxidoreductase (decarboxylating) (rxn01387_c0), EC 1.1.1.42
   Isocitrate + NADP <-> H+ + Oxalosuccinate + NADPH  (cytosol_0)
   Genes: fig_6666666_908551_peg_853

6. oxalosuccinate carboxy lyase 2 oxoglutarate forming (rxn00199_c0), EC 1.1.1.42, 4.1.1.-
   H+ + Oxalosuccinate -> CO2 + 2-Oxoglutarate  (cytosol_0)
   Genes: fig_6666666_908551_peg_853

7. S malate hydro lyase fumarate forming (rxn00799_c0), EC 4.2.1.2
   L-Malate <-> Fumarate + H2O  (cytosol_0)
   Genes: fig_6666666_908551_peg_2574

8. Succinate:CoA ligase (ADP-forming) (rxn00285_c0), EC 6.2.1.5
   Succinate + CoA + ATP <-> Succinyl-CoA + Phosphate + ADP  (cytosol_0)
   Genes: fig_6666666_908551_peg_2561 and fig_6666666_908551_peg_2562